Pyruvate oxidation in Vicingaceae bacterium

Genome GCA_030584125.1 (Bacteroidota); 7 of 10 orthologous groups present.

- AcoB, Pyruvate/2-oxoglutarate/acetoin dehydrogenase complex, dehydrogenase (E1) component, beta subunit (COG0022; EC 1.2.4.1): QY303_00005 (WKZ75281.1, 696 aa), QY303_00520 (WKZ75383.1, 325 aa), QY303_06260 (WKZ76497.1, 807 aa), QY303_07315 (WKZ73959.1, 659 aa)
  N(6)-[(R)-lipoyl]-L-lysyl-[protein] + pyruvate + H(+) = N(6)-[(R)-S(8)-acetyldihydrolipoyl]-L-lysyl-[protein] + CO2
- AceF, Pyruvate/2-oxoglutarate dehydrogenase complex, dihydrolipoamide acyltransferase (E2) component (COG0508; EC 2.3.1.12): QY303_03170 (WKZ75897.1, 417 aa), QY303_10135 (WKZ74501.1, 446 aa), QY303_12445 (WKZ74944.1, 412 aa)
  N(6)-[(R)-dihydrolipoyl]-L-lysyl-[protein] + acetyl-CoA = N(6)-[(R)-S(8)-acetyldihydrolipoyl]-L-lysyl-[protein] + CoA
- PorA, Pyruvate:ferredoxin oxidoreductase or related 2-oxoacid:ferredoxin oxidoreductase, alpha subunit (COG0674; EC 1.2.7.1): QY303_01020 (WKZ75481.1, 1173 aa), QY303_11435 (WKZ74750.1, 626 aa)
  2 oxidized [2Fe-2S]-[ferredoxin] + pyruvate + CoA = 2 reduced [2Fe-2S]-[ferredoxin] + acetyl-CoA + CO2 + H(+)
- PorB, Pyruvate:ferredoxin oxidoreductase or related 2-oxoacid:ferredoxin oxidoreductase, beta subunit (COG1013; EC 1.2.7.1): QY303_01020 (WKZ75481.1, 1173 aa), QY303_11440 (WKZ74751.1, 343 aa)
  2 oxidized [2Fe-2S]-[ferredoxin] + pyruvate + CoA = 2 reduced [2Fe-2S]-[ferredoxin] + acetyl-CoA + CO2 + H(+)
- PorG, Pyruvate:ferredoxin oxidoreductase or related 2-oxoacid:ferredoxin oxidoreductase, gamma subunit (COG1014; EC 1.2.7.1): QY303_00085 (WKZ75297.1, 194 aa), QY303_01020 (WKZ75481.1, 1173 aa), QY303_11435 (WKZ74750.1, 626 aa)
  2 oxidized [2Fe-2S]-[ferredoxin] + pyruvate + CoA = 2 reduced [2Fe-2S]-[ferredoxin] + acetyl-CoA + CO2 + H(+)
- AcoA, TPP-dependent pyruvate or acetoin dehydrogenase subunit alpha (COG1071; EC 1.2.4.1): QY303_00005 (WKZ75281.1, 696 aa), QY303_03165 (WKZ76669.1, 315 aa), QY303_06260 (WKZ76497.1, 807 aa), QY303_07315 (WKZ73959.1, 659 aa)
  N(6)-[(R)-lipoyl]-L-lysyl-[protein] + pyruvate + H(+) = N(6)-[(R)-S(8)-acetyldihydrolipoyl]-L-lysyl-[protein] + CO2
- PorD, Pyruvate:ferredoxin oxidoreductase or related 2-oxoacid:ferredoxin oxidoreductase, delta subunit (COG1144; EC 1.2.7.1): QY303_01020 (WKZ75481.1, 1173 aa)
  2 oxidized [2Fe-2S]-[ferredoxin] + pyruvate + CoA = 2 reduced [2Fe-2S]-[ferredoxin] + acetyl-CoA + CO2 + H(+)
Not found in this genome: PflD (COG1882), AceE (COG2609), PDC1 (COG3961)
